Pathway: Pyrimidine metabolism - Octadecabacter arcticus
KEGG pathway oar00240
Organism: Octadecabacter arcticus (Prokaryotes > Bacteria > Alphaproteobacteria > Octadecabacter)
Projected from a reference pathway through KEGG orthologs, so not all of it need apply to this organism.
Class: Metabolism > Nucleotide metabolism

[Pyrimidine degradation, uracil => beta-alanine, thymine => 3-aminoisobutanoate (module M00046, complete in this genome)]
Step 1: Uracil <=> 5,6-Dihydrouracil. 5,6-Dihydrouracil + NAD+ <=> Uracil + NADH + H+ (R00977, EC 1.3.1.1). Catalysed by dihydropyrimidine dehydrogenase (NAD+) subunit PreT: OA238_c03790; dihydropyrimidine dehydrogenase (NAD+) subunit PreA: yeiA (OA238_c03780).
Step 2: 5,6-Dihydrouracil <=> 3-Ureidopropionate. 5,6-Dihydrouracil + H2O <=> 3-Ureidopropionate (R02269, EC 3.5.2.2). Catalysed by dihydropyrimidinase: dht (OA238_c03740).
Step 3: 3-Ureidopropionate => beta-Alanine. 3-Ureidopropionate + H2O <=> beta-Alanine + CO2 + Ammonia (R00905, EC 3.5.1.6). Catalysed by beta-ureidopropionase / N-carbamoyl-L-amino-acid hydrolase: amaB (OA238_c03750), OA238_c16870, OA238_c42000.
Step 4: New starting compound: Thymine <=> (R)-5,6-Dihydrothymine. (R)-5,6-Dihydrothymine + NAD+ <=> Thymine + NADH + H+ (R11026, EC 1.3.1.1). Catalysed by dihydropyrimidine dehydrogenase (NAD+) subunit PreT: OA238_c03790; dihydropyrimidine dehydrogenase (NAD+) subunit PreA: yeiA.
Step 5: (R)-5,6-Dihydrothymine <=> (R)-3-Ureidoisobutyrate. (R)-5,6-Dihydrothymine + H2O <=> (R)-3-Ureidoisobutyrate (R03055, EC 3.5.2.2). Catalysed by dihydropyrimidinase: dht.
Step 6: (R)-3-Ureidoisobutyrate => (R)-3-Amino-2-methylpropanoate. (R)-3-Ureidoisobutyrate + H2O <=> (R)-3-Amino-2-methylpropanoate + CO2 + Ammonia (R04666, EC 3.5.1.6). Catalysed by beta-ureidopropionase / N-carbamoyl-L-amino-acid hydrolase: amaB, OA238_c16870, OA238_c42000.

[Pyrimidine ribonucleotide biosynthesis, UMP => UDP/UTP,CDP/CTP (module M00052, complete in this genome)]
Step 1: UMP <=> UDP. ATP + UMP <=> ADP + UDP (R00158, EC 2.7.4.22). Catalysed by uridylate kinase: pyrH (OA238_c21680).
Step 2: UDP <=> UTP. ATP + UDP <=> ADP + UTP (R00156, EC 2.7.4.6). Catalysed by nucleoside-diphosphate kinase: ndk (OA238_c22570).
Step 3: UTP => CTP. ATP + UTP + Ammonia <=> ADP + Orthophosphate + CTP (R00571, EC 6.3.4.2). Catalysed by CTP synthase: OA238_c07120. Alternatively: ATP + UTP + L-Glutamine + H2O <=> ADP + Orthophosphate + CTP + L-Glutamate (R00573, EC 6.3.4.2). Catalysed by CTP synthase: OA238_c07120.
Step 4: CTP <=> CDP. ATP + CDP <=> ADP + CTP (R00570, EC 2.7.4.6). Catalysed by nucleoside-diphosphate kinase: ndk.

[De novo pyrimidine biosynthesis, glutamine (+ PRPP) => UMP (module M00051, partly present)]
Step 1: L-Glutamine => Carbamoyl phosphate. 2 ATP + L-Glutamine + HCO3- + H2O <=> 2 ADP + Orthophosphate + L-Glutamate + Carbamoyl phosphate (R00575, EC 6.3.5.5). Catalysed by carbamoyl-phosphate synthase large subunit: carB (OA238_c33740); carbamoyl-phosphate synthase small subunit: carA (OA238_c06260).
Step 2: Carbamoyl phosphate => N-Carbamoyl-L-aspartate. Carbamoyl phosphate + L-Aspartate <=> Orthophosphate + N-Carbamoyl-L-aspartate (R01397, EC 2.1.3.2). Catalysed by aspartate carbamoyltransferase catalytic subunit: pyrB (OA238_c37600).
Step 3: N-Carbamoyl-L-aspartate <=> (S)-Dihydroorotate. (S)-Dihydroorotate + H2O <=> N-Carbamoyl-L-aspartate (R01993, EC 3.5.2.3). Catalysed by dihydroorotase: pyrC (OA238_c28140), OA238_c37570.
Step 4: (S)-Dihydroorotate <=> Orotate. (S)-Dihydroorotate + Quinone <=> Orotate + Hydroquinone (R01868, EC 1.3.5.2). Catalysed by dihydroorotate dehydrogenase: pyrD (OA238_c32960).
Step 5: Orotate + 5-Phospho-alpha-D-ribose 1-diphosphate <=> Orotidine 5'-phosphate. Orotidine 5'-phosphate + Diphosphate <=> Orotate + 5-Phospho-alpha-D-ribose 1-diphosphate (R01870, EC 2.4.2.10). Catalysed by orotate phosphoribosyltransferase: pyrE (OA238_c28150).
Step 6: Orotidine 5'-phosphate => UMP. Orotidine 5'-phosphate <=> UMP + CO2 (R00965, EC 4.1.1.23). Catalysed by orotidine-5'-phosphate decarboxylase: pyrF (OA238_c40380).

[Pyrimidine deoxyribonucleotide biosynthesis, UDP => dTTP (module M00938, partly present)]
Step 1: UDP => dUDP. dUDP + Thioredoxin disulfide + H2O <=> Thioredoxin + UDP (R02018, EC 1.17.4.1). Catalysed by ribonucleoside-diphosphate reductase alpha chain: OA238_c05120, nrdJ (OA238_c22320), OA238_c26520.
Step 2: dUDP <=> dUTP. ATP + dUDP <=> ADP + dUTP (R02331, EC 2.7.4.6). Catalysed by nucleoside-diphosphate kinase: ndk.
Step 3: dUTP => dUMP. dUTP + H2O <=> dUMP + Diphosphate (R02100, EC 3.6.1.23). Catalysed by dUTP diphosphatase: dut (OA238_c04780).
Step 4: dUMP => dTMP. 5,10-Methylenetetrahydrofolate + dUMP + NADPH + H+ <=> Tetrahydrofolate + dTMP + NADP+ (R06613, EC 2.1.1.148). Catalysed by thymidylate synthase (FAD): thyX (OA238_c06750).
Step 5: dTMP => dTDP. ATP + dTMP <=> ADP + dTDP (R02094, EC 2.7.4.9). Catalysed by dTMP kinase: tmk (OA238_c26390).
Step 6: dTDP <=> dTTP. ATP + dTDP <=> ADP + dTTP (R02093, EC 2.7.4.6). Catalysed by nucleoside-diphosphate kinase: ndk.

[Deoxyribonucleotide biosynthesis, ADP/GDP/CDP/UDP => dATP/dGTP/dCTP/dUTP (module M00053, partly present)]
Step 1: ADP => dADP. dADP + Thioredoxin disulfide + H2O <=> Thioredoxin + ADP (R02017, EC 1.17.4.1). Catalysed by ribonucleoside-diphosphate reductase alpha chain: OA238_c05120, nrdJ, OA238_c26520.
Step 2: dADP => dATP. ATP + dADP <=> ADP + dATP (R01137, EC 2.7.4.6). Catalysed by nucleoside-diphosphate kinase: ndk.
Step 3: New starting compound: GDP => dGDP. dGDP + Thioredoxin disulfide + H2O <=> GDP + Thioredoxin (R02019, EC 1.17.4.1). Catalysed by ribonucleoside-diphosphate reductase alpha chain: OA238_c05120, nrdJ, OA238_c26520.
Step 4: dGDP => dGTP. ATP + dGDP <=> ADP + dGTP (R01857, EC 2.7.4.6). Catalysed by nucleoside-diphosphate kinase: ndk.
Step 5: New starting compound: CDP => dCDP. dCDP + Thioredoxin disulfide + H2O <=> Thioredoxin + CDP (R02024, EC 1.17.4.1). Catalysed by ribonucleoside-diphosphate reductase alpha chain: OA238_c05120, nrdJ, OA238_c26520.
Step 6: dCDP <=> dCTP. ATP + dCDP <=> ADP + dCTP (R02326, EC 2.7.4.6). Catalysed by nucleoside-diphosphate kinase: ndk.
Step 7: New starting compound: UDP => dUDP. Reaction R02018 (OA238_c05120, nrdJ, OA238_c26520), as in step 1 of module M00938.
Step 8: dUDP <=> dUTP. Reaction R02331 (ndk), as in step 2 of module M00938.

[Further reactions]
* Uracil => UMP. UMP + Diphosphate <=> Uracil + 5-Phospho-alpha-D-ribose 1-diphosphate (R00966, EC 2.4.2.9). Catalysed by uracil phosphoribosyltransferase: upp (OA238_c33160).
* UMP => Uridine. UMP + H2O <=> Uridine + Orthophosphate (R00963, EC 3.1.3.5). Catalysed by 5'/3'-nucleotidase: surE (OA238_c28340); 5'-nucleotidase / UDP-sugar diphosphatase: OA238_c32940.
* Uracil <=> Pseudouridine 5'-phosphate. Uracil + D-Ribose 5-phosphate <=> Pseudouridine 5'-phosphate + H2O (R01055, EC 4.2.1.70). Catalysed by pseudouridylate synthase: OA238_c19780.
* dUMP => dUDP. ATP + dUMP <=> ADP + dUDP (R02098, EC 2.7.4.9). Catalysed by dTMP kinase: tmk.
* dUMP => Deoxyuridine. dUMP + H2O <=> Deoxyuridine + Orthophosphate (R02102, EC 3.1.3.5, 3.1.3.89). Catalysed by 5'/3'-nucleotidase: surE; 5'-nucleotidase: OA238_c41930; 5'-nucleotidase / UDP-sugar diphosphatase: OA238_c32940.
* Deoxyuridine => dUMP. ATP + Deoxyuridine <=> ADP + dUMP (R02099, EC 2.7.1.21). Catalysed by thymidine kinase: tdk (OA238_c33880).
* Deoxyuridine <=> Uracil. Deoxyuridine + Orthophosphate <=> Uracil + 2-Deoxy-D-ribose 1-phosphate (R02484, EC 2.4.2.4). Catalysed by thymidine phosphorylase: deoA (OA238_c33190).
* dTMP => Thymidine. dTMP + H2O <=> Thymidine + Orthophosphate (R01569, EC 3.1.3.5, 3.1.3.89). Catalysed by 5'/3'-nucleotidase: surE; 5'-nucleotidase: OA238_c41930; 5'-nucleotidase / UDP-sugar diphosphatase: OA238_c32940.
* Thymidine => dTMP. ATP + Thymidine <=> ADP + dTMP (R01567, EC 2.7.1.21). Catalysed by thymidine kinase: tdk.
* Thymidine <=> Thymine + 2-Deoxy-D-ribose 1-phosphate. Thymidine + Orthophosphate <=> Thymine + 2-Deoxy-D-ribose 1-phosphate (R01570, EC 2.4.2.4). Catalysed by thymidine phosphorylase: deoA.
* dTTP => dTMP. dTTP + H2O <=> dTMP + Diphosphate (R11323, EC 3.6.1.9). Catalysed by nucleoside triphosphate diphosphatase: mazG (OA238_c22760).
* UTP => UMP. UTP + H2O <=> UMP + Diphosphate (R00662, EC 3.6.1.9). Catalysed by nucleoside triphosphate diphosphatase: mazG.
* CTP => CMP. CTP + H2O <=> CMP + Diphosphate (R00515, EC 3.6.1.9). Catalysed by nucleoside triphosphate diphosphatase: mazG.
* Cytosine => Uracil. Cytosine + H2O <=> Uracil + Ammonia (R00974, EC 3.5.4.1). Catalysed by cytosine/creatinine deaminase: OA238_c34540.
* CMP => Cytidine. CMP + H2O <=> Cytidine + Orthophosphate (R00511, EC 3.1.3.5). Catalysed by 5'/3'-nucleotidase: surE; 5'-nucleotidase / UDP-sugar diphosphatase: OA238_c32940.
* CMP <=> CDP. ATP + CMP <=> ADP + CDP (R00512, EC 2.7.4.25). Catalysed by CMP/dCMP kinase: cmk (OA238_c30360).
* dCMP => Deoxycytidine. dCMP + H2O <=> Deoxycytidine + Orthophosphate (R01664, EC 3.1.3.5, 3.1.3.89). Catalysed by 5'/3'-nucleotidase: surE; 5'-nucleotidase: OA238_c41930; 5'-nucleotidase / UDP-sugar diphosphatase: OA238_c32940.
* dCMP <=> dCDP. ATP + dCMP <=> ADP + dCDP (R01665, EC 2.7.4.25). Catalysed by CMP/dCMP kinase: cmk.
* 2'-Deoxy-5-hydroxymethylcytidine-5'-diphosphate => 2'-Deoxy-5-hydroxymethylcytidine-5'-triphosphate. 2'-Deoxy-5-hydroxymethylcytidine-5'-diphosphate + ATP <=> 2'-Deoxy-5-hydroxymethylcytidine-5'-triphosphate + ADP (R00139, EC 2.7.4.6). Catalysed by nucleoside-diphosphate kinase: ndk.
* Deoxycytidine => Deoxyuridine. Deoxycytidine + H2O <=> Deoxyuridine + Ammonia (R02485, EC 3.5.4.5). Catalysed by cytidine deaminase: cdd (OA238_c33200).
* dCTP => dUTP. dCTP + H2O <=> dUTP + Ammonia (R02325, EC 3.5.4.13). Catalysed by dCTP deaminase: dcd (OA238_c22860).
* Cytidine => Uridine. Cytidine + H2O <=> Uridine + Ammonia (R01878, EC 3.5.4.5). Catalysed by cytidine deaminase: cdd.
* 5-Methylcytosine => Thymine. 5-Methylcytosine + H2O <=> Thymine + Ammonia (R01411, EC 3.5.4.1). Catalysed by cytosine/creatinine deaminase: OA238_c34540.
* 2',3'-Cyclic UMP => 3'-UMP. 2',3'-Cyclic UMP + H2O <=> 3'-UMP (R03538, EC 3.1.4.16). Catalysed by 2',3'-cyclic-nucleotide 2'-phosphodiesterase: OA238_c27870.
* 3'-UMP => Uridine. 3'-UMP + H2O <=> Uridine + Orthophosphate (R01877, EC 3.1.3.6). Catalysed by 5'/3'-nucleotidase: surE.
* 2',3'-Cyclic CMP => 3'-CMP. 2',3'-Cyclic CMP + H2O <=> 3'-CMP (R03929, EC 3.1.4.16). Catalysed by 2',3'-cyclic-nucleotide 2'-phosphodiesterase: OA238_c27870.
* 3'-CMP => Cytidine. 3'-CMP + H2O <=> Cytidine + Orthophosphate (R02370, EC 3.1.3.6). Catalysed by 5'/3'-nucleotidase: surE.

[Modules complete in this genome]
* Pyrimidine degradation, uracil => beta-alanine, thymine => 3-aminoisobutanoate (M00046)
* Pyrimidine ribonucleotide biosynthesis, UMP => UDP/UTP,CDP/CTP (M00052)
